Glycosylphosphatidylinositol-anchor biosynthesis in Ibidorhyncha struthersii

Class: Glycolipid biosynthesis. Proteins placed by automatic annotation (unreviewed entries).

Member: phosphatidylinositol N-acetylglucosaminyltransferase (EC 2.4.1.198). Genes: Piga (IBISTR_R04693, A0A7K7UG21)
  a 1,2-diacyl-sn-glycero-3-phospho-(1D-myo-inositol) + UDP-N-acetyl-alpha-D-glucosamine = a 6-(N-acetyl-alpha-D-glucosaminyl)-1-(1,2-diacyl-sn-glycero-3-phospho)-1D-myo-inositol + UDP + H(+) [RHEA:14789]
Other members. Genes: Pigu (IBISTR_R00912, A0A7K7TM03), Pigm (IBISTR_R14114, A0A7K7TM10), Pigh (IBISTR_R02641, A0A7K7TNR7), Pign (IBISTR_R06905, A0A7K7TP11), Pigc (IBISTR_R08494, A0A7K7TQH3), Pigp (IBISTR_R00491, A0A7K7TU18), Pigl (IBISTR_R11735, A0A7K7U0Q3), Pigs (IBISTR_R10653, A0A7K7UCP5), Pigw (IBISTR_R04979, A0A7K7UCU2), Pigf (IBISTR_R05589, A0A7K7UDE2), Pigx (IBISTR_R01465, A0A7K7UFU5), Pigg (IBISTR_R13157, A0A7K7UG91), Pigk (IBISTR_R00627, A0A7K7UJE3), Pigv (IBISTR_R11002, A0A7K7UJZ2)
